AGORA2 Anaerostipes caccae ERR2221104: Arginine and proline metabolism
Organism: Anaerostipes caccae ERR2221104
13 reactions and 18 genes.

reaction | equation | compartment | EC | gene rule | PMID
5-deoxyadenosine nuclosidase | 5-Deoxyadenosine + H2O → 5-deoxyribose + Adenine | cytosol | - | - | -
Trans-aconitate methyltransferase | trans-Aconitate + S-Adenosyl-L-methionine → E-3-carboxy-2-pentenedioate 6-methyl ester + S-Adenosyl-L-homocysteine | cytosol | 2.1.1.144 | ERR2221104.contigs.RAST.CDS.223 or ERR2221104.contigs.RAST.CDS.224 | -
acetylornithine transaminase | N(2)-acetyl-L-ornithine + 2-Oxoglutarate ⇌ 2-acetamido-5-oxopentanoate + L-glutamate | cytosol | 2.6.1.11 | ERR2221104.contigs.RAST.CDS.2516 | -
glutamate 5-kinase | ATP + L-glutamate → ADP + L-Glutamate 5-phosphate | cytosol | 2.7.2.11 | ERR2221104.contigs.RAST.CDS.1551 | -
Glutamate-5-semialdehyde dehydrogenase, reversible | L-Glutamate 5-phosphate + H+ + NADPH ⇌ L-Glutamate 5-semialdehyde + NADP+ + phosphate | cytosol | 1.2.1.41 | ERR2221104.contigs.RAST.CDS.1553 | -
ornithine transacetylase | N(2)-acetyl-L-ornithine + L-glutamate ⇌ N-acetyl-L-glutamate(2-) + Ornithine | cytosol | 2.3.1.35 | ERR2221104.contigs.RAST.CDS.2518 | -
acetylglutamate kinase | N-acetyl-L-glutamate(2-) + ATP → N-acetyl-L-gamma-glutamyl phosphate(3-) + ADP | cytosol | 2.7.2.8 | ERR2221104.contigs.RAST.CDS.2517 | -
Carbamate kinase | ATP + CO2 + Ammonium ⇌ ADP + Carbamoyl phosphate + 2 H+ | cytosol | 2.7.2.2 | ERR2221104.contigs.RAST.CDS.430 | -
L-Erythro-4-Hydroxyglutamate:2-Oxoglutarate Aminotransferase | 2-Oxoglutarate + erythro-4-hydroxy-L-glutamate(1-) → 4-hydroxy-2-oxoglutarate(2-) + L-glutamate | cytosol | 2.6.1.1 | ERR2221104.contigs.RAST.CDS.2732 or ERR2221104.contigs.RAST.CDS.1753 or ERR2221104.contigs.RAST.CDS.1754 or ERR2221104.contigs.RAST.CDS.3547 or ERR2221104.contigs.RAST.CDS.3396 | -
2-dehydro-3-deoxy-phosphogluconate aldolase | 4-hydroxy-2-oxoglutarate(2-) ⇌ glyoxylate + Pyruvate | cytosol | 4.1.2.14 | (ERR2221104.contigs.RAST.CDS.2884 or ERR2221104.contigs.RAST.CDS.3402) and (ERR2221104.contigs.RAST.CDS.2884 or ERR2221104.contigs.RAST.CDS.3402) | -
methylthioadenosine nucleosidase | 5-Methylthioadenosine + H2O → 5-Methylthio-D-ribose + Adenine | cytosol | 3.2.2.16 | (ERR2221104.contigs.RAST.CDS.1625 or ERR2221104.contigs.RAST.CDS.1709) and (ERR2221104.contigs.RAST.CDS.1709 or ERR2221104.contigs.RAST.CDS.1625) | -
L-ProlineNADP+ 5-oxidoreductase | NADP+ + L-proline ⇌ 1-Pyrroline-5-carboxylate + 2 H+ + NADPH | cytosol | 1.5.1.2 | ERR2221104.contigs.RAST.CDS.1257 | -
L-ProlineNAD+ 5-Oxidoreductase | NAD+ + L-proline → 1-Pyrroline-5-carboxylate + 2 H+ + NADH | cytosol | 1.5.1.2, 1.5.99.8 | ERR2221104.contigs.RAST.CDS.1257 | -

Genes: ERR2221104.contigs.RAST.CDS.2517, ERR2221104.contigs.RAST.CDS.223, ERR2221104.contigs.RAST.CDS.224, ERR2221104.contigs.RAST.CDS.2516, ERR2221104.contigs.RAST.CDS.430, ERR2221104.contigs.RAST.CDS.2884, ERR2221104.contigs.RAST.CDS.3402, ERR2221104.contigs.RAST.CDS.2732, ERR2221104.contigs.RAST.CDS.1753, ERR2221104.contigs.RAST.CDS.1754, ERR2221104.contigs.RAST.CDS.3547, ERR2221104.contigs.RAST.CDS.3396, ERR2221104.contigs.RAST.CDS.1553, ERR2221104.contigs.RAST.CDS.1551, ERR2221104.contigs.RAST.CDS.1625, ERR2221104.contigs.RAST.CDS.1709, ERR2221104.contigs.RAST.CDS.2518, ERR2221104.contigs.RAST.CDS.1257